# ELMOD3
Organism: Homo sapiens
Evidence: text mining, prediction, high-throughput screens or automatic expansion of pathway diagrams; not curated as such by hand
Identifier: Q96FG2
Protein name: ELMO domain-containing protein 3

Text-mined or predicted regulation:
1. Transcription factors without a cited paper, each regulates transcription of ELMOD3: CEBPA [ARACNe-GTEx, PAZAR, DoRothEA confidence D]; CTCF, E2F4, ETS1, FOXA1, HNF4A, MITF [PAZAR, DoRothEA confidence D]; SREBF1, THAP11 [ReMap, DoRothEA confidence D]; TAF1 [ENCODE-proximal]

Intercellular roles and location: intracellular, transmembrane